GDP-L-fucose biosynthesis via de novo pathway in Sphingobacterium yanglingense

Class: Nucleotide-sugar biosynthesis. Proteins placed by automatic annotation (unreviewed entries).

Sub-pathway: GDP-L-fucose from GDP-alpha-D-mannose
Step 2 of 2: GDP-L-fucose synthase (EC 1.1.1.271). Genes: fcl (CLV99_4077, A0A4R6W8V6)
  GDP-beta-L-fucose + NADP(+) = GDP-4-dehydro-alpha-D-rhamnose + NADPH + H(+) [RHEA:18885]
